LOC103850339 targets
Brassica rapa, PlantRegMap

Product: MADS-box protein FLOWERING LOCUS C
Method: promoter motif matches that lie in conserved elements or pass the FunTFBS conservation filter

Targets with a functional binding site (FunTFBS) (50):
LOC103861581, LOC103864281, LOC103846117, LOC103834057, LOC103872523, LOC103837614, LOC103838100, LOC103872983, LOC103865132, LOC103866440, LOC103869794, LOC103845574, LOC103859797, LOC103856490, LOC103859249, LOC103872249, LOC103851629, LOC103831404, LOC103874112, LOC103841983, LOC103842592, LOC103834479, LOC103853825, LOC103831672, LOC103839633,
LOC103854906, LOC103861460, LOC103861927, LOC103868369, LOC103844805, LOC103851381, LOC103839816, LOC103857378, LOC103855025, LOC103834200, LOC103850655, LOC103841381, LOC103852865, TRNAA-AGC, LOC103836869, LOC103844985, LOC103845462, LOC103839563, LOC103858200, LOC103857012, LOC103874362, LOC103846669, LOC103839403, LOC103871775, LOC103831338

Targets with a motif in a conserved element (223):
LOC103838346, LOC103853765, LOC103857107, LOC103838241, LOC103837289, LOC103827978, LOC103870078, LOC103836028, LOC103832903, LOC103832176, LOC103831306, LOC103860832, TRNAV-AAC, LOC103830370, LOC103838237, LOC103875282, LOC103852955, LOC103862329, LOC103865880, LOC103842561, LOC103846721, LOC103849907, LOC103851762, LOC103828397, LOC103869049,
LOC103852193, LOC103833037, LOC103843941, LOC103843657, LOC103827579, LOC103845112, LOC103871751, LOC103870864, LOC103864096, LOC103854430, LOC103862374, LOC103834323, LOC103869845, LOC103859245, LOC103849805, LOC103863880, LOC103864242, LOC103839269, LOC103855141, LOC103873494, LOC103867741, LOC103837042, LOC103866934, LOC103833035, LOC103870446,
LOC103867227, LOC103833814, LOC103853629, LOC103851696, LOC103835488, LOC103861721, LOC103838805, LOC103835241, LOC103869979, LOC103870198, LOC103843599, LOC103835719, LOC103874494, LOC103869687, LOC103831896, LOC103866048, LOC103861189, LOC103851821, LOC103865825, LOC103865463, LOC103837104, LOC103855704, LOC103836867, LOC103874637, LOC103856560,
LOC103863886, LOC103830798, LOC103851528, LOC103845637, LOC103840583, LOC103859136, LOC103842924, LOC103830168, LOC103857971, LOC103832431, LOC103828910, LOC103859229, TRNAR-ACG, LOC103853331, LOC103869065, LOC103844979, LOC103864723, LOC103843824, LOC103868084, LOC103845636, LOC103837349, LOC103835095, LOC103834950, LOC103841248, LOC103867016,
LOC103863829, LOC103870458, LOC103856089, LOC103830095, LOC103850412, LOC103846605, LOC103865620, LOC103860997, LOC103834274, LOC103866551, LOC103873092, LOC103853098, LOC103867412, LOC103873816, LOC103844637, LOC103850279, LOC103850861, LOC103852722, LOC103848578, LOC103832139, LOC103841724, LOC103870862, LOC103852519, LOC103865481, LOC103858708,
LOC103869489, LOC103837902, LOC103828303, LOC103834255, LOC103871728, LOC103841260, LOC103857980, LOC103831547, LOC103839956, LOC103850527, LOC103827570, LOC103869315, LOC103874869, LOC103856580, LOC103843819, LOC103861349, LOC103836309, LOC103867906, LOC103865538, LOC103839221, LOC103864461, LOC103865026, LOC103854178, LOC103861675, LOC103863821,
LOC103828742, LOC103872566, LOC103851461, LOC103855166, LOC103863908, LOC103828188, LOC103860064, LOC103851408, LOC103861720, LOC103856662, LOC103853883, LOC103840307, LOC103862473, LOC103836332, LOC103835453, LOC103830842, LOC103833053, LOC103830769, LOC103867171, LOC103859231, LOC103835046, LOC103871479, LOC103845371, LOC103829635, LOC103827632,
LOC103831450, LOC103843202, LOC103830114, LOC103841600, LOC103843264, LOC103860689, LOC103830833, LOC103864778, LOC103840166, LOC103843988, LOC103868356, LOC103859397, LOC103843224, LOC103854987, LOC103867233, LOC103845313, LOC103865594, LOC103831347, LOC103863121, LOC103855673, LOC103874751, LOC103847367, LOC103831893, LOC103831777, LOC103839233,
LOC103857312, LOC103855534, LOC103872300, LOC103837916, LOC103873904, LOC103848225, LOC103831235, LOC103846627, LOC103872772, LOC103851970, LOC103835788, LOC103859103, LOC103848149, LOC103830682, LOC103837636, TRNAN-GUU, LOC103844692, LOC103867611, LOC103850206, LOC103868278, LOC103858005, LOC103872460, LOC103835141
